Biotin biosynthesis in Ramlibacter tataouinensis TTB310

Genome GCF_000215705.1 (Betaproteobacteria); 5 of 8 orthologous groups present.

- UbiE, Ubiquinone/menaquinone biosynthesis C-methylase UbiE/MenG (COG2226): RTA_RS06085 (WP_041675107.1, 146 aa), RTA_RS11890 (WP_013901652.1, 258 aa), RTA_RS15970 (WP_041675667.1, 243 aa), RTA_RS19275 (WP_013903112.1, 249 aa), RTA_RS19460 (WP_013903149.1, 194 aa), RTA_RS19610 (WP_013899801.1, 290 aa)
- CypX, Cytochrome P450 (COG2124; EC 1.14.14.46): RTA_RS07440 (WP_041675173.1, 419 aa), RTA_RS19240 (WP_013903105.1, 425 aa)
- BioF, 7-keto-8-aminopelargonate synthetase (COG0156; EC 2.3.1.47): RTA_RS04355 (WP_013900164.1, 418 aa)
- BioA, Adenosylmethionine-8-amino-7-oxononanoate aminotransferase (COG0161; EC 2.6.1.62): RTA_RS18730 (WP_013903002.1, 443 aa)
- BirA2, Biotin-protein ligase (COG0340; EC 6.3.4.15): RTA_RS19185 (WP_013903094.1, 260 aa)
Not found in this genome: BioW (COG1424), BioD (COG0132), BioB (COG0502)
